Regulon: 30084.t000010 targets (part 2 of 2)
Species: Ricinus communis
Database: PlantRegMap
Method: promoter scan with the factor's binding motif, no further support

Genes with the motif in their promoter, continued:
32670.t000001, 32670.t000002, 32679.t000001, 32684.t000002, 32697.t000001, 32706.t000001, 32710.t000001, 32711.t000002, 32713.t000001, 32735.t000001, 32742.t000002, 32749.t000001, 32751.t000001, 32758.t000001, 32759.t000001, 32761.t000001, 32769.t000001, 32769.t000002, 32772.t000001, 32775.t000002, 32780.t000001, 32780.t000002, 32791.t000001, 32795.t000002, 32802.t000002,
32804.t000001, 32810.t000002, 32823.t000001, 32823.t000002, 32825.t000001, 32828.t000001, 32833.t000001, 32859.t000002, 32859.t000003, 32864.t000001, 32870.t000001, 32870.t000002, 32872.t000003, 32885.t000003, 32887.t000001, 32887.t000002, 32892.t000002, 32898.t000001, 32901.t000001, 32909.t000001, 32909.t000002, 32937.t000001, 32940.t000001, 32949.t000002, 32965.t000002,
32978.t000001, 32984.t000001, 32985.t000001, 32988.t000001, 32990.t000001, 32999.t000001, 32999.t000003, 33001.t000002, 33005.t000001, 33005.t000002, 33005.t000003, 33008.t000002, 33010.t000002, 33012.t000001, 33015.t000002, 33018.t000001, 33029.t000001, 33033.t000001, 33034.t000001, 33036.t000001, 33053.t000001, 33053.t000002, 33054.t000001, 33060.t000001, 33064.t000001,
33067.t000001, 33079.t000002, 33080.t000001, 33080.t000002, 33087.t000001, 33087.t000002, 33088.t000001, 33092.t000001, 33097.t000002, 33098.t000001, 33100.t000001, 33100.t000002, 33106.t000001, 33108.t000001, 33108.t000002, 33128.t000002, 33134.t000001, 33161.t000002, 33169.t000001, 33190.t000001, 33204.t000001, 33210.t000002, 33220.t000001, 33220.t000002, 33221.t000001,
33231.t000001, 33231.t000002, 33234.t000001, 33255.t000001, 33256.t000001, 33259.t000001, 33261.t000001, 33261.t000002, 33264.t000001, 33264.t000002, 33264.t000003, 33267.t000001, 33273.t000002, 33275.t000001, 33275.t000002, 33278.t000001, 33296.t000002, 33297.t000001, 33297.t000002, 33297.t000003, 33309.t000001, 33309.t000002, 33309.t000003, 33312.t000001, 33312.t000002,
33328.t000001, 33328.t000002, 33333.t000001, 33333.t000002, 33349.t000002, 33353.t000001, 33371.t000002, 33374.t000001, 33374.t000002, 33376.t000001, 33377.t000002, 33382.t000001, 33384.t000001, 33387.t000001, 33387.t000002, 33390.t000001, 33391.t000001, 33409.t000001, 33410.t000001, 33412.t000001, 33412.t000002, 33414.t000001, 33420.t000001, 33421.t000001, 33421.t000002,
33429.t000001, 33429.t000003, 33432.t000001, 33434.t000001, 33442.t000001, 33450.t000001, 33451.t000001, 33451.t000002, 33451.t000003, 33452.t000002, 33454.t000002, 33463.t000001, 33463.t000002, 33474.t000001, 33481.t000001, 33484.t000001, 33486.t000001, 33491.t000001, 33496.t000002, 33499.t000001, 33500.t000001, 33507.t000001, 33510.t000001, 33522.t000001, 33522.t000002,
33526.t000002, 33527.t000001, 33530.t000001, 33535.t000001, 33535.t000002, 33537.t000001, 33543.t000001, 33543.t000002, 33544.t000001, 33544.t000002, 33549.t000002, 33566.t000001, 33566.t000002, 33569.t000001, 33569.t000002, 33576.t000001, 33580.t000001, 33582.t000001, 33584.t000002, 33584.t000003, 33591.t000001, 33593.t000001, 33618.t000001, 33620.t000001, 33623.t000002,
33625.t000001, 33625.t000002, 33632.t000001, 33645.t000001, 33651.t000001, 33671.t000001, 33674.t000001, 33674.t000002, 33681.t000001, 33683.t000001, 33698.t000001, 33699.t000001, 33699.t000002, 33742.t000002, 33742.t000003, 33748.t000001, 33748.t000002, 33749.t000001, 33749.t000002, 33761.t000002, 33765.t000001, 33772.t000002, 33776.t000001, 33794.t000002, 33797.t000001,
33804.t000001, 33804.t000002, 33806.t000002, 33821.t000001, 33821.t000002, 33821.t000003, 33823.t000001, 33828.t000001, 33828.t000002, 33830.t000001, 33863.t000001, 33863.t000002, 33875.t000002, 33875.t000003, 33878.t000001, 33878.t000002, 33901.t000001, 33907.t000001, 33907.t000002, 33925.t000001, 33938.t000002, 33943.t000001, 33947.t000001, 33948.t000001, 33956.t000001,
33956.t000002, 33958.t000001, 33960.t000001, 33960.t000002, 33960.t000003, 33983.t000001, 33987.t000001, 34013.t000002, 34023.t000001, 34024.t000001, 34024.t000002, 34030.t000001, 34031.t000001, 34040.t000001, 34079.t000002, 34092.t000001, 34092.t000002, 34120.t000001, 34120.t000002, 34122.t000001, 34129.t000001, 34132.t000001, 34132.t000002, 34145.t000001, 34145.t000002,
34151.t000001, 34153.t000001, 34155.t000002, 34163.t000001, 34163.t000002, 34166.t000001, 34166.t000002, 34172.t000002, 34172.t000003, 34178.t000001, 34178.t000002, 34198.t000002, 34222.t000001, 34225.t000001, 34234.t000001, 34235.t000001, 34235.t000002, 34235.t000003, 34238.t000002, 34253.t000001, 34254.t000001, 34254.t000002, 34259.t000002, 34270.t000001, 34270.t000002,
34297.t000001, 34297.t000002, 34299.t000001, 34323.t000001, 34330.t000001, 34330.t000002, 34340.t000001, 34340.t000002, 34343.t000001, 34356.t000001, 34357.t000002, 34359.t000001, 34377.t000001, 34377.t000002, 34377.t000003, 34382.t000001, 34382.t000002, 34387.t000001, 34387.t000002, 34387.t000003, 34388.t000002, 34399.t000001, 34403.t000001, 34404.t000001, 34415.t000001,
34416.t000001, 34416.t000002, 34419.t000002, 34424.t000001, 34439.t000001, 34439.t000002, 34442.t000002, 34443.t000002, 34446.t000001, 34453.t000001, 34453.t000002, 34462.t000001, 34462.t000002, 34473.t000001, 34488.t000001, 34493.t000001, 34495.t000001, 34515.t000001, 34518.t000001, 34522.t000003, 34529.t000001, 34529.t000002, 34533.t000001, 34537.t000001, 34537.t000002,
34542.t000001, 34550.t000001, 34550.t000002, 34554.t000001, 34574.t000001, 34577.t000002, 34589.t000001, 34589.t000002, 34605.t000001, 34605.t000002, 34608.t000001, 34620.t000001, 34620.t000002, 34627.t000002, 34637.t000002, 34637.t000003, 34650.t000001, 34653.t000001, 34653.t000002, 34658.t000003, 34670.t000001, 34670.t000002, 34675.t000001, 34675.t000002, 34677.t000001,
34677.t000002, 34677.t000003, 34714.t000001, 34714.t000002, 34714.t000003, 34717.t000001, 34719.t000001, 34730.t000001, 34730.t000002, 34734.t000001, 34734.t000002, 34734.t000003, 34735.t000001, 34735.t000002, 34735.t000003, 34735.t000004, 34741.t000001, 34741.t000002, 34756.t000001, 34763.t000001, 34785.t000001, 34792.t000001, 34792.t000002, 34801.t000001, 34804.t000001,
34806.t000001, 34806.t000002, 34811.t000001, 34811.t000002, 34811.t000003, 34818.t000001, 34823.t000002, 34826.t000001, 34826.t000002, 34832.t000001, 34837.t000002, 34852.t000001, 34852.t000002, 34857.t000001, 34857.t000002, 34869.t000001, 34875.t000001, 34880.t000001, 34882.t000001, 34884.t000001, 34894.t000001, 34894.t000002, 34898.t000001, 34898.t000002, 34899.t000001,
34900.t000001, 34900.t000002, 34902.t000001, 34907.t000002, 34920.t000001, 34920.t000002, 34921.t000002, 34926.t000001, 34930.t000001, 34930.t000002, 34937.t000001, 34945.t000001, 34973.t000001, 34973.t000002, 34975.t000001, 34979.t000001, 34984.t000001, 34985.t000002, 34987.t000001, 34987.t000003, 34996.t000001, 35002.t000001, 35002.t000002, 35005.t000001, 35013.t000002,
35024.t000001, 35031.t000001, 35033.t000001, 35043.t000001, 35043.t000002, 35045.t000001, 35060.t000001, 35062.t000001, 35073.t000001, 35073.t000002, 35081.t000001, 35084.t000002, 35088.t000001, 35088.t000002, 35090.t000001, 35094.t000001, 35094.t000002, 35096.t000001, 35096.t000002, 35098.t000001, 35102.t000001, 35102.t000002, 35107.t000001, 35107.t000002, 35125.t000001,
35174.t000001, 35174.t000002, 35193.t000001, 35196.t000002, 35197.t000001, 35209.t000001, 35209.t000002, 35212.t000001, 35212.t000002, 35220.t000002, 35220.t000003, 35249.t000002, 35256.t000001, 35261.t000002, 35264.t000001, 35272.t000001, 35272.t000002, 35274.t000001, 35286.t000002, 35289.t000002, 35292.t000001, 35318.t000002, 35319.t000001, 35328.t000002, 35351.t000001,
35351.t000002, 35358.t000001, 35371.t000001, 35371.t000002, 35380.t000001, 35386.t000001, 35386.t000002, 35395.t000001, 35395.t000002, 35396.t000001, 35396.t000002, 35398.t000003, 35404.t000001, 35404.t000002, 35411.t000001, 35412.t000001, 35417.t000001, 35429.t000001, 35434.t000001, 35434.t000002, 35440.t000001, 35462.t000001, 35462.t000002, 35464.t000001, 35464.t000002,
35465.t000001, 35473.t000001, 35484.t000001, 35486.t000003, 35486.t000004, 35489.t000001, 35492.t000001, 35492.t000002, 35498.t000002, 35504.t000001, 35505.t000001, 35507.t000001, 35507.t000002, 35512.t000002, 35518.t000001, 35522.t000001, 35534.t000001, 35539.t000002, 35543.t000001, 35543.t000002, 35547.t000001, 35547.t000002, 35547.t000003, 35558.t000001, 35561.t000001,
35565.t000001, 35595.t000001, 35620.t000002, 35625.t000001, 35626.t000001, 35628.t000001, 35636.t000001, 35645.t000001, 35645.t000002, 35646.t000001, 35647.t000001, 35656.t000001, 35661.t000001, 35670.t000001, 35680.t000001, 35681.t000001, 35681.t000002, 35690.t000001, 35692.t000001, 35700.t000001, 35700.t000002, 35707.t000001, 35707.t000002, 35711.t000001, 35730.t000001,
35734.t000001, 35746.t000002, 35751.t000001, 35751.t000002, 35753.t000001, 35769.t000001, 35782.t000001, 35792.t000002, 35793.t000001, 35794.t000001, 35794.t000002, 35800.t000001, 35800.t000002, 35805.t000001, 35805.t000002, 35819.t000001, 35819.t000002, 35826.t000002, 35828.t000001, 35843.t000001, 35848.t000001, 35852.t000001, 35853.t000001, 35853.t000002, 35859.t000001,
35861.t000001, 35868.t000001, 35869.t000001, 35870.t000002, 35878.t000002, 35878.t000003, 35880.t000002, 35885.t000002, 35885.t000003, 35908.t000001, 35908.t000002, 35909.t000001, 35912.t000002, 35913.t000001, 35913.t000002, 35920.t000001, 35923.t000001, 35923.t000002, 35932.t000002, 35939.t000001, 35939.t000002, 35944.t000001, 35944.t000002, 35954.t000001, 35958.t000001,
35966.t000001, 35969.t000001, 35973.t000001, 35980.t000001, 35992.t000001, 36002.t000001, 36002.t000002, 36009.t000001, 36010.t000001, 36014.t000001, 36016.t000001, 36016.t000002, 36017.t000002, 36019.t000001, 36019.t000002, 36019.t000003, 36028.t000001, 36028.t000002, 36037.t000001, 36053.t000001, 36054.t000001, 36055.t000001, 36057.t000001, 36084.t000001, 36096.t000001,
36096.t000002, 36097.t000001, 36097.t000002, 36098.t000001, 36109.t000001, 36116.t000001, 36118.t000001, 36128.t000001, 36138.t000002, 36163.t000001, 36186.t000001, 36191.t000001, 36215.t000001, 36227.t000001, 36246.t000001, 36270.t000001, 36270.t000002, 36320.t000002, 36339.t000001, 36344.t000001, 36395.t000002, 36406.t000001, 36406.t000002, 36412.t000001, 36421.t000001,
36421.t000002, 36427.t000001, 36431.t000001, 36444.t000001, 36458.t000001, 36462.t000001, 36466.t000001, 36466.t000002, 36520.t000001, 36529.t000001, 36534.t000001, 36669.t000001, 36669.t000002, 36685.t000001, 36787.t000001, 36806.t000001, 36889.t000002, 36924.t000001, 36940.t000001, 36940.t000002, 36942.t000001, 36989.t000001, 37083.t000001, 37131.t000001, 37151.t000001,
37151.t000002, 37151.t000003, 37319.t000001, 37325.t000001, 37353.t000002, 37443.t000002, 37444.t000001, 37444.t000002, 37449.t000001, 37471.t000001, 37478.t000001, 37482.t000002, 37501.t000002, 37553.t000001, 37564.t000002, 37576.t000001, 37576.t000002, 37581.t000001, 37585.t000001, 37624.t000002, 37684.t000001, 37689.t000001, 37750.t000002, 37768.t000001, 37768.t000002,
37784.t000001, 37799.t000002, 37809.t000001, 37812.t000005, 37835.t000001, 37861.t000001, 37861.t000002, 37864.t000001, 37864.t000002, 37884.t000001, 37951.t000001, 37964.t000001, 38001.t000001, 38030.t000001, 38092.t000001, 38205.t000001, 38207.t000001, 38208.t000001, 38299.t000001, 38306.t000001, 38390.t000001, 38390.t000002, 38404.t000001, 38404.t000002, 38420.t000001,
38507.t000001, 38583.t000001, 38705.t000002, 38705.t000003, 38717.t000001, 38726.t000001, 38730.t000001, 38781.t000001, 38840.t000001, 38850.t000001, 38949.t000001, 39040.t000001, 39094.t000001, 39114.t000002, 39284.t000001, 39417.t000001, 39420.t000001, 39420.t000002, 39444.t000001, 39448.t000001, 39448.t000002, 39480.t000001, 39562.t000001, 39567.t000001, 39578.t000001,
39578.t000002, 39581.t000001, 39611.t000001, 39635.t000001, 39672.t000001, 39703.t000001, 39707.t000001, 39767.t000001, 39796.t000001, 39802.t000001, 39802.t000002, 39821.t000001, 39860.t000001, 39860.t000002, 39869.t000001, 39903.t000001, 39934.t000001, 39934.t000002, 39941.t000001, 39941.t000002, 39952.t000001, 40048.t000002, 40097.t000001, 40126.t000001, 40142.t000001,
40142.t000002, 40142.t000003, 40180.t000001, 40185.t000002, 40233.t000001, 40233.t000002, 40282.t000001, 40360.t000001, 40360.t000002, 40360.t000003, 40362.t000001, 40411.t000001, 40411.t000002, 40455.t000001, 40467.t000001, 40480.t000001, 40586.t000001, 40587.t000001, 40618.t000001, 40643.t000001, 40709.t000001, 40709.t000002, 40735.t000001, 40751.t000001, 40772.t000001,
40772.t000002, 40772.t000003, 40835.t000001, 40849.t000001, 40871.t000001, 40922.t000001, 40938.t000002, 40987.t000002, 41037.t000001, 41055.t000001, 41056.t000001, 41120.t000001, 41139.t000001, 41139.t000002, 41201.t000002, 41226.t000002, 41246.t000001, 41255.t000001, 41299.t000001, 41347.t000001, 41408.t000001, 41420.t000001, 41434.t000002, 41441.t000001, 41490.t000001,
41498.t000001, 41498.t000002, 41538.t000001, 41564.t000001, 41598.t000001, 41666.t000002, 41713.t000001, 41764.t000001, 41777.t000002, 41782.t000001, 41782.t000002, 41802.t000002, 41854.t000001, 41870.t000001, 41973.t000001, 41973.t000002, 42000.t000001, 42000.t000002, 42033.t000001, 42033.t000002, 42068.t000001, 42091.t000001, 42136.t000001, 42195.t000001, 42326.t000001,
42326.t000002, 42337.t000001, 42352.t000001, 42364.t000001, 42431.t000001, 42494.t000001, 42525.t000001, 42645.t000001, 42682.t000001, 42726.t000001, 42789.t000001, 42870.t000001, 42870.t000002, 42875.t000001, 42929.t000001, 42964.t000001, 42993.t000001, 42993.t000003, 43069.t000001, 43147.t000001, 43183.t000002, 43215.t000001, 43220.t000001, 43315.t000001, 43325.t000001,
43325.t000002, 43328.t000001, 43328.t000002, 43345.t000001, 43366.t000001, 43409.t000001, 43495.t000001, 43526.t000001, 43554.t000001, 43556.t000002, 43571.t000001, 43638.t000001, 43718.t000001, 43809.t000001, 43877.t000001, 43923.t000001, 43953.t000001, 44001.t000001, 44001.t000002, 44003.t000001, 44011.t000002, 44017.t000001, 44090.t000001, 44139.t000001, 44144.t000002,
44154.t000001, 44157.t000001, 44217.t000001, 44295.t000002, 44321.t000001, 44360.t000001, 44381.t000001, 44410.t000001, 44413.t000001, 44451.t000001, 44462.t000002, 44494.t000001, 44515.t000001, 44546.t000002, 44599.t000001, 44613.t000001, 44638.t000001, 44638.t000002, 44638.t000003, 44650.t000001, 44650.t000002, 44672.t000001, 44673.t000001, 44679.t000001, 44684.t000002,
44738.t000001, 44773.t000001, 44773.t000002, 44776.t000001, 44777.t000001, 44849.t000001, 44852.t000001, 44852.t000002, 44878.t000001, 44878.t000002, 44918.t000001, 45030.t000001, 45102.t000001, 45121.t000001, 45140.t000001, 45147.t000001, 45150.t000002, 45277.t000001, 45290.t000001, 45299.t000001, 45299.t000002, 45358.t000001, 45361.t000001, 45385.t000001, 45439.t000001,
45450.t000001, 45487.t000001, 45509.t000001, 45572.t000001, 45572.t000002, 45655.t000001, 45655.t000002, 45681.t000002, 45703.t000001, 45719.t000001, 45808.t000002, 45878.t000001, 45925.t000001, 46035.t000001, 46083.t000001, 46106.t000001, 46183.t000002, 46263.t000001, 46283.t000001, 46385.t000001, 46385.t000002, 46385.t000003, 46546.t000001, 46556.t000001, 46574.t000003,
46607.t000001, 46608.t000002, 46616.t000001, 46640.t000001, 46647.t000002, 46650.t000001, 46741.t000001, 46741.t000002, 46755.t000001, 46758.t000001, 46781.t000001, 46822.t000001, 46834.t000001, 46946.t000001, 46950.t000001, 46975.t000001, 47019.t000001, 47019.t000002, 47025.t000001, 47040.t000001, 47040.t000002, 47099.t000002, 47100.t000001, 47132.t000001, 47147.t000001,
47192.t000001, 47198.t000001, 47221.t000001, 47324.t000001, 47354.t000001, 47375.t000002, 47395.t000001, 47398.t000001, 47401.t000001, 47401.t000002, 47432.t000001, 47455.t000001, 47455.t000002, 47526.t000001, 47581.t000001, 47630.t000001, 47690.t000001, 47717.t000001, 47744.t000001, 47807.t000001, 47831.t000001, 47847.t000001, 47881.t000001, 47882.t000002, 47908.t000001,
47909.t000001, 47909.t000002, 47913.t000001, 47913.t000002, 47935.t000002, 47961.t000001, 47961.t000002, 47995.t000001, 48016.t000001, 48030.t000001, 48072.t000001, 48075.t000001, 48123.t000001, 48128.t000001, 48140.t000001, 48175.t000001, 48204.t000001, 48267.t000001, 48267.t000002, 48309.t000001, 48361.t000001, 48361.t000002, 48414.t000001, 48423.t000001, 48441.t000001,
48570.t000001, 48625.t000001, 48636.t000001, 48657.t000001, 48663.t000001, 48663.t000002, 48724.t000001, 48739.t000005, 48774.t000001, 48804.t000001, 48817.t000002, 48823.t000001, 48823.t000002, 48884.t000001, 48992.t000002, 49026.t000001, 49077.t000001, 49085.t000001, 49169.t000001, 49169.t000002, 49274.t000001, 49355.t000002, 49412.t000001, 49437.t000001, 49490.t000002,
49539.t000001, 49554.t000001, 49590.t000001, 49590.t000002, 49644.t000001, 49681.t000001, 49728.t000001, 49767.t000001, 49854.t000001, 49854.t000003, 49906.t000001, 49961.t000002, 49994.t000002, 50011.t000001, 50021.t000001, 50029.t000001, 50131.t000001, 50131.t000002, 50199.t000001, 50227.t000001, 50227.t000002, 50272.t000001, 50272.t000002, 50329.t000001, 50352.t000001,
50352.t000002, 50435.t000001, 50464.t000001, 50464.t000002, 50477.t000001, 50507.t000001, 50514.t000001, 50514.t000002, 50522.t000001, 50526.t000001, 50526.t000002, 50587.t000001, 50636.t000001, 50675.t000002, 50676.t000001, 50731.t000001, 50731.t000002, 50794.t000001, 50802.t000001, 50823.t000001, 50826.t000002, 50833.t000001, 50834.t000001, 50853.t000001, 50857.t000001,
50873.t000002, 50938.t000001, 50975.t000001, 50975.t000002, 51000.t000001, 51011.t000001, 51111.t000002, 51138.t000001, 51143.t000002, 51171.t000001, 51228.t000002, 51233.t000001, 51265.t000001, 51329.t000001, 51338.t000001, 51359.t000001, 51420.t000001, 51430.t000001, 51430.t000002, 51433.t000003, 51467.t000001, 51468.t000001, 51468.t000002, 51482.t000001, 51499.t000001,
51529.t000001, 51543.t000001, 51554.t000002, 51554.t000003, 51566.t000002, 51585.t000001, 51598.t000001, 51604.t000002, 51636.t000002, 51677.t000001, 51711.t000002, 51711.t000003, 51713.t000001, 51722.t000001, 51797.t000001, 51811.t000001, 51811.t000002, 51815.t000001, 51840.t000002, 51859.t000001, 51908.t000001, 51919.t000001, 51960.t000002, 52016.t000001, 52043.t000001,
52054.t000001, 52098.t000002, 52116.t000001, 52132.t000001, 52136.t000001, 52154.t000001, 52209.t000001, 52266.t000001, 52283.t000002, 52297.t000001, 52313.t000001, 52387.t000001, 52469.t000001, 52469.t000002, 52526.t000003, 52584.t000001, 52584.t000002, 52584.t000003, 52611.t000001, 52611.t000002, 52677.t000001, 52677.t000002, 52755.t000001, 52770.t000001, 52783.t000001,
52783.t000002, 52785.t000001, 52796.t000001, 52857.t000001, 52869.t000001, 52898.t000001, 52898.t000002, 52913.t000001, 52918.t000001, 52958.t000001, 52963.t000002, 52965.t000001, 52997.t000001, 53030.t000001, 53030.t000002, 53094.t000001, 53118.t000001, 53212.t000001, 53229.t000001, 53289.t000001, 53398.t000001, 53535.t000001, 53553.t000002, 53572.t000001, 53615.t000001,
53641.t000001, 53642.t000001, 53642.t000002, 53704.t000001, 53704.t000002, 53762.t000002, 53810.t000001, 53869.t000002, 53882.t000001, 53897.t000002, 53907.t000001, 53916.t000001, 53916.t000002, 53948.t000001, 54049.t000001, 54067.t000002, 54071.t000001, 54080.t000001, 54100.t000001, 54100.t000002, 54165.t000002, 54171.t000001, 54272.t000001, 54272.t000002, 54281.t000001,
54321.t000001, 54332.t000001, 54332.t000002, 54346.t000001, 54390.t000001, 54425.t000001, 54425.t000002, 54511.t000001, 54522.t000001, 54538.t000001, 54665.t000001, 54675.t000001, 54736.t000001, 54756.t000001, 54757.t000001, 54757.t000002, 54885.t000001, 54900.t000001, 54921.t000001, 54956.t000001, 54965.t000001, 54988.t000001, 54992.t000001, 55040.t000001, 55040.t000002,
55046.t000001, 55098.t000001, 55135.t000001, 55189.t000001, 55201.t000002, 55223.t000001, 55223.t000002, 55290.t000001, 55412.t000001, 55459.t000001, 55459.t000002, 55478.t000001, 55479.t000002, 55526.t000001, 55542.t000001, 55548.t000001, 55556.t000002, 55556.t000003, 55571.t000001, 55621.t000002, 55630.t000001, 55661.t000002, 55693.t000002, 55721.t000001, 55721.t000002,
55768.t000003, 55768.t000004, 55775.t000001, 55831.t000001, 55879.t000001, 55879.t000002, 55936.t000001, 55994.t000001, 56009.t000001, 56017.t000001, 56141.t000001, 56166.t000001, 56170.t000001, 56178.t000001, 56178.t000002, 56269.t000001, 56315.t000001, 56354.t000001, 56393.t000001, 56393.t000002, 56401.t000001, 56423.t000001, 56427.t000001, 56427.t000002, 56434.t000001,
56517.t000001, 56525.t000002, 56611.t000001, 56611.t000002, 56611.t000003, 56615.t000001, 56647.t000002, 56652.t000001, 56654.t000001, 56747.t000001, 56747.t000002, 56791.t000001, 56791.t000002, 56800.t000001, 56848.t000001, 56851.t000001, 56861.t000001, 56884.t000001, 56893.t000001, 56893.t000002, 56923.t000001, 56923.t000002, 56958.t000001, 56958.t000002, 56977.t000001,
57069.t000001, 57121.t000001, 57154.t000001, 57182.t000001, 57218.t000001, 57238.t000001, 57238.t000002, 57249.t000001, 57265.t000001, 57280.t000001, 57280.t000002, 57300.t000001, 57322.t000001, 57355.t000001, 57372.t000001, 57372.t000002, 57381.t000001, 57390.t000001, 57390.t000002, 57411.t000002, 57442.t000001, 57447.t000001, 57459.t000001, 57574.t000002, 57574.t000003,
57676.t000001, 57681.t000001, 57784.t000001, 57794.t000002, 57796.t000001, 57925.t000001, 57956.t000002, 58007.t000001, 58113.t000001, 58113.t000002, 58128.t000001, 58174.t000001, 58219.t000002, 58261.t000001, 58327.t000002, 58363.t000002, 58365.t000001, 58392.t000001, 58438.t000001, 58455.t000001, 58465.t000001, 58470.t000001, 58479.t000001, 58479.t000002, 58523.t000001,
58580.t000001, 58580.t000002, 58613.t000001, 58614.t000001, 58615.t000001, 58645.t000001, 58671.t000001, 58671.t000002, 58784.t000001, 58811.t000001, 58829.t000002, 58830.t000002, 58844.t000001, 58857.t000001, 58861.t000001, 58868.t000001, 58886.t000001, 58886.t000002, 58886.t000003, 58888.t000001, 58888.t000002, 58916.t000001, 58916.t000002, 58970.t000001, 58970.t000002,
58996.t000001, 59026.t000001, 59090.t000001, 59109.t000001, 59145.t000002, 59152.t000001, 59152.t000002, 59246.t000001, 59248.t000001, 59259.t000001, 59297.t000001, 59334.t000002, 59362.t000002, 59403.t000001, 59435.t000001, 59466.t000002, 59552.t000001, 59552.t000002, 59570.t000001, 59592.t000001, 59661.t000001, 59722.t000001, 59743.t000001, 59748.t000001, 59773.t000001,
59806.t000001, 59806.t000002, 59831.t000001, 59848.t000001, 59896.t000001, 59938.t000001, 59948.t000001, 59950.t000001, 60053.t000001, 60098.t000001, 60098.t000002, 60103.t000002, 60128.t000001, 60170.t000001, 60253.t000001, 60276.t000001, 60276.t000002, 60394.t000001, 60395.t000001, 60395.t000002, 60465.t000001, 60473.t000001, 60495.t000001, 60567.t000001, 60609.t000001
